4-amino-4-deoxy-beta-L-arabinose-lipid A biosynthesis in Pseudomonas lini

Class: Lipopolysaccharide metabolism. Proteins placed by automatic annotation (unreviewed entries).

Other members. Genes: arnT (SAMN04490191_4122, A0A0J6KH06)
